Organism: Urechidicola croceus LPB0138, genome GCF_001761325.1 (Bacteroidota); 6 of 10 orthologous groups of one pathway present.

- ThrA, Homoserine dehydrogenase (COG0460; EC 1.1.1.3): LPB138_RS03725 (WP_070235986.1, 816 aa)
  (1) L-homoserine + NAD(+) = L-aspartate 4-semialdehyde + NADH + H(+). (2) L-homoserine + NADP(+) = L-aspartate 4-semialdehyde + NADPH + H(+)
- MetC, Cystathionine gamma-synthase (COG0626; EC 2.5.1.48): LPB138_RS01420 (WP_070235541.1, 427 aa), LPB138_RS07935 (WP_070236752.1, 389 aa)
  O-succinyl-L-homoserine + L-cysteine = L,L-cystathionine + succinate + H(+)
- MET2, Homoserine O-acetyltransferase (COG2021; EC 2.3.1.31): LPB138_RS07940 (WP_083265023.1, 323 aa)
  L-homoserine + acetyl-CoA = O-acetyl-L-homoserine + CoA
- MetH1, Methionine synthase I (cobalamin-dependent), methyltransferase domain (COG0646; EC 2.1.1.13): LPB138_RS07900 (WP_070236746.1, 332 aa)
  (6S)-5-methyl-5,6,7,8-tetrahydrofolate + L-homocysteine = (6S)-5,6,7,8-tetrahydrofolate + L-methionine
- MetH2, Methionine synthase I, cobalamin-binding domain (COG1410; EC 2.1.1.13): LPB138_RS07885 (WP_083265022.1, 905 aa)
  (6S)-5-methyl-5,6,7,8-tetrahydrofolate + L-homocysteine = (6S)-5,6,7,8-tetrahydrofolate + L-methionine
- MetK, S-adenosylmethionine synthetase (COG0192; EC 2.5.1.6): LPB138_RS07950 (WP_070236754.1, 417 aa)
  L-methionine + ATP + H2O = S-adenosyl-L-methionine + phosphate + diphosphate
Not found in this genome: MetA (COG1897), MET17 (COG2873), MetE (COG0620), MetK2 (COG1812)

Pathway or system: Methionine biosynthesis.
